Cytoskeleton organisation > actin and tubulin folding > post-CCT Tubulin folding pathway > TFC tubulin folding cofactors > cofactor (TFC-A)
Lotus japonicus, MapMan bin assignment (MapMan store resource 543)

Identifier: 20.3.3.1.1
Parent bin: Cytoskeleton organisation > actin and tubulin folding > post-CCT Tubulin folding pathway > TFC tubulin folding cofactors

Genes assigned to this bin (1):
- lotjagi1g1v0021600
